Pathway: Terpenoid backbone biosynthesis - Chloroflexus aggregans
KEGG pathway cag00900
Organism: Chloroflexus aggregans (Prokaryotes > Bacteria > Chloroflexota > Chloroflexus)
Derived from the reference map by orthology, which does not show that the pathway is active here.
Class: Metabolism > Metabolism of terpenoids and polyketides

Terpenoids, also known as isoprenoids, are a large class of natural products consisting of isoprene (C5) units. There are two biosynthetic pathways, the mevalonate pathway and the non-mevalonate pathway or the MEP/DOXP pathway, for the terpenoid building blocks: isopentenyl diphosphate (IPP) and dimethylallyl diphosphate (DMAPP). The action of prenyltransferases then generates higher-order building blocks: geranyl diphosphate (GPP), farsenyl diphosphate (FPP), and geranylgeranyl diphosphate (GGPP), which are the precursors of monoterpenoids (C10), sesquiterpenoids (C15), and diterpenoids (C20), respectively. Condensation of these building blocks gives rise to the precursors of sterols (C30) and carotenoids (C40). The MEP/DOXP pathway is absent in higher animals and fungi, but in green plants the MEP/DOXP and mevalonate pathways co-exist in separate cellular compartments. The MEP/DOXP pathway, operating in the plastids, is responsible for the formation of essential oil monoterpenes and linalyl acetate, some sesquiterpenes, diterpenes, and carotenoids and phytol. The mevalonate pathway, operating in the cytosol, gives rise to triterpenes, sterols, and most sesquiterpenes.

C10-C20 isoprenoid biosynthesis, bacteria (module M00364, complete in this genome)
1. Dimethylallyl diphosphate + Isopentenyl diphosphate => Geranyl diphosphate. Dimethylallyl diphosphate + Isopentenyl diphosphate <=> Diphosphate + Geranyl diphosphate (R01658, EC 2.5.1.1). Catalysed by geranylgeranyl diphosphate synthase, type I: Cagg_1604.
2. Geranyl diphosphate + Isopentenyl diphosphate => trans,trans-Farnesyl diphosphate. Geranyl diphosphate + Isopentenyl diphosphate <=> Diphosphate + trans,trans-Farnesyl diphosphate (R02003, EC 2.5.1.10). Catalysed by geranylgeranyl diphosphate synthase, type I: Cagg_1604.
3. trans,trans-Farnesyl diphosphate + Isopentenyl diphosphate => Geranylgeranyl diphosphate. trans,trans-Farnesyl diphosphate + Isopentenyl diphosphate <=> Diphosphate + Geranylgeranyl diphosphate (R02061, EC 2.5.1.29). Catalysed by geranylgeranyl diphosphate synthase, type I: Cagg_1604.

C5 isoprenoid biosynthesis, mevalonate pathway, archaea (module M00849, partly present)
1. Acetyl-CoA <=> Acetoacetyl-CoA. 2 Acetyl-CoA <=> CoA + Acetoacetyl-CoA (R00238, EC 2.3.1.9). Catalysed by acetyl-CoA C-acetyltransferase: Cagg_1143, Cagg_1950, Cagg_2466.
2. Acetoacetyl-CoA + Acetyl-CoA => (S)-3-Hydroxy-3-methylglutaryl-CoA. (S)-3-Hydroxy-3-methylglutaryl-CoA + CoA <=> Acetyl-CoA + H2O + Acetoacetyl-CoA (R01978, EC 2.3.3.10). Catalysed by hydroxymethylglutaryl-CoA synthase: Cagg_1142.
3. (S)-3-Hydroxy-3-methylglutaryl-CoA <=> (R)-Mevalonate. (R)-Mevalonate + CoA + 2 NAD+ <=> (S)-3-Hydroxy-3-methylglutaryl-CoA + 2 NADH + 2 H+ (R02081, EC 1.1.1.88). Catalysed by hydroxymethylglutaryl-CoA reductase: Cagg_1141.
4. (R)-Mevalonate => (R)-5-Phosphomevalonate. ATP + (R)-Mevalonate <=> ADP + (R)-5-Phosphomevalonate (R02245, EC 2.7.1.36). Catalysed by mevalonate kinase: Cagg_2461.
5. (R)-5-Phosphomevalonate => trans-Anhydromevalonate 5-phosphate. Reaction R12894. No gene is listed for this step.
6. trans-Anhydromevalonate 5-phosphate => Isopentenyl phosphate. Reaction R12895. No gene is listed for this step.
7. From the product of step 3: (R)-Mevalonate => (R)-Mevalonate 3-phosphate. Reaction R10779. No gene is listed for this step.
8. (R)-Mevalonate 3-phosphate => (R)-Mevalonate 3,5-bisphosphate. Reaction R10780. No gene is listed for this step.
9. (R)-Mevalonate 3,5-bisphosphate => Isopentenyl phosphate. Reaction R10781. No gene is listed for this step.
10. Isopentenyl phosphate => Isopentenyl diphosphate. ATP + Isopentenyl phosphate <=> ADP + Isopentenyl diphosphate (R10093, EC 2.7.4.26). Catalysed by isopentenyl phosphate kinase: Cagg_3216.
11. Isopentenyl diphosphate <=> Dimethylallyl diphosphate (R01123, EC 5.3.3.2). Catalysed by isopentenyl-diphosphate Delta-isomerase: Cagg_0435.

Further reactions
- (R)-5-Diphosphomevalonate => Isopentenyl diphosphate. ATP + (R)-5-Diphosphomevalonate <=> ADP + Orthophosphate + Isopentenyl diphosphate + CO2 (R01121, EC 4.1.1.33). Catalysed by diphosphomevalonate decarboxylase: Cagg_3390.
- trans,trans-Farnesyl diphosphate => di-trans,poly-cis-Undecaprenyl diphosphate. trans,trans-Farnesyl diphosphate + 8 Isopentenyl diphosphate <=> di-trans,poly-cis-Undecaprenyl diphosphate + 8 Diphosphate (R06447, EC 2.5.1.31). Catalysed by undecaprenyl diphosphate synthase: Cagg_0529.
- Geranylgeranyl diphosphate => Phytyl diphosphate. Geranylgeranyl diphosphate + 3 H+ + 3 NADPH <=> Phytyl diphosphate + 3 NADP+ (R02063, EC 1.3.1.83). Catalysed by geranylgeranyl diphosphate/geranylgeranyl-bacteriochlorophyllide a reductase: Cagg_2633.

Modules complete in this genome
- C10-C20 isoprenoid biosynthesis, bacteria (M00364)
- C10-C20 isoprenoid biosynthesis, archaea (M00365)
